Organism: Desulfosudis oleivorans Hxd3, genome GCF_000018405.1 (Thermodesulfobacteriota); 9 of 12 orthologous groups of one pathway present.

- AtpA, FoF1-type ATP synthase, alpha subunit (COG0056; EC 7.1.2.2): DOLE_RS03065 (WP_012174030.1, 505 aa)
  ATP + H2O + 4 H(+)(in) = ADP + phosphate + 5 H(+)(out)
- AtpD, FoF1-type ATP synthase, beta subunit (COG0055; EC 7.1.2.2): DOLE_RS03075 (WP_012174032.1, 467 aa)
  ATP + H2O + 4 H(+)(in) = ADP + phosphate + 5 H(+)(out)
- AtpG, FoF1-type ATP synthase, gamma subunit (COG0224; EC 7.1.2.2): DOLE_RS03070 (WP_012174031.1, 298 aa)
  ATP + H2O + 4 H(+)(in) = ADP + phosphate + 5 H(+)(out)
- AtpH, FoF1-type ATP synthase, delta subunit (COG0712; EC 7.1.2.2): DOLE_RS03060 (WP_012174029.1, 183 aa)
  ATP + H2O + 4 H(+)(in) = ADP + phosphate + 5 H(+)(out)
- AtpC, FoF1-type ATP synthase, epsilon subunit (COG0355; EC 7.1.2.2): DOLE_RS03080 (WP_012174033.1, 133 aa)
  ATP + H2O + 4 H(+)(in) = ADP + phosphate + 5 H(+)(out)
- AtpB, FoF1-type ATP synthase, membrane subunit a (COG0356; EC 7.1.2.2): DOLE_RS03235 (WP_012174059.1, 229 aa), DOLE_RS04130 (WP_012174229.1, 224 aa)
  ATP + H2O + 4 H(+)(in) = ADP + phosphate + 5 H(+)(out)
- AtpF, FoF1-type ATP synthase, membrane subunit b or b' (COG0711; EC 7.1.2.2): DOLE_RS03050 (WP_012174027.1, 172 aa), DOLE_RS03055 (WP_012174028.1, 200 aa), DOLE_RS04140 (WP_012174231.1, 152 aa), DOLE_RS04145 (WP_012174232.1, 209 aa)
  ATP + H2O + 4 H(+)(in) = ADP + phosphate + 5 H(+)(out)
- AtpE, FoF1-type ATP synthase, membrane subunit c/Archaeal/vacuolar-type H+-ATPase, subunit K (COG0636; EC 7.1.2.2): DOLE_RS03240 (WP_012174060.1, 96 aa), DOLE_RS04125 (WP_012174228.1, 321 aa), DOLE_RS04135 (WP_012174230.1, 82 aa)
  ATP + H2O + 4 H(+)(in) = ADP + phosphate + 5 H(+)(out)
- AtpZ, FoF1-type ATP synthase AtpZ/Atp1/AtpQ subunit, putative Ca2+/Mg2+ transporter (COG5336; EC 7.1.2.2): DOLE_RS03225 (WP_012174057.1, 79 aa)
  ATP + H2O + 4 H(+)(in) = ADP + phosphate + 5 H(+)(out)
Not found in this genome: AtpI (COG3312), Atp1 (COG5756), AtpR (COG5757)

Pathway or system: FoF1-type ATP synthase.
